Organism: Entamoeba histolytica HM-1:IMSS. Proteins placed by automatic annotation (unreviewed entries).

Sub-pathway: S-adenosyl-L-methionine from L-methionine
Step 1 of 1: methionine adenosyltransferase (EC 2.5.1.6). Genes: EHI_004920 (B1N378), EHI_195110 (B1N3M4)
  L-methionine + ATP + H2O = S-adenosyl-L-methionine + phosphate + diphosphate [RHEA:21080]

Pathway: S-adenosyl-L-methionine biosynthesis (amino-acid biosynthesis) in Entamoeba histolytica HM-1:IMSS.
